MapMan bin: RNA processing > pre-mRNA splicing > U2-type-intron-specific major spliceosome > U2 small nuclear ribonucleoprotein particle (snRNP) > protein factor (U2B)
Species: Oryza sativa ssp. japonica
Database: MapMan bin assignment (PLAZA 5.0)
Identifier: 16.2.1.2.2
Parent bin: RNA processing > pre-mRNA splicing > U2-type-intron-specific major spliceosome > U2 small nuclear ribonucleoprotein particle (snRNP)

Genes assigned to this bin (1):
- LOC4332557 (U2 small nuclear ribonucleoprotein B''-like)
